Glycine biosynthesis in Ornithinimicrobium cerasi

Class: Amino-acid biosynthesis. Proteins placed by automatic annotation (unreviewed entries).

Sub-pathway: glycine from L-serine
Step 1 of 1: glycine hydroxymethyltransferase (EC 2.1.2.1). Genes: glyA (SAMN05421879_101828, A0A285VFS3)
  (6R)-5,10-methylene-5,6,7,8-tetrahydrofolate + glycine + H2O = (6S)-5,6,7,8-tetrahydrofolate + L-serine [RHEA:15481]
